# Cell cycle organisation > DNA replication > preinitiation > origin recognition complex > component ORC1

Organism: Ceratophyllum demersum
Source: MapMan bin assignment (PLAZA 5.0)

Genes assigned to this bin (1):
- CDE05G2287

Identifier: 13.2.1.1.1
Parent bin: Cell cycle organisation > DNA replication > preinitiation > origin recognition complex
